Riboflavin/FAD biosynthesis in Massilistercora timonensis Marseille-P3756

Genome GCF_900312975.1 (Clostridia); 3 of 12 orthologous groups present.

- ArfB, 2-amino-5-formylamino-6-ribosylaminopyrimidin-4-one 5'-monophosphate deformylase (COG1402; EC 3.5.1.102): C9996_RS04895 (WP_106788999.1, 251 aa), C9996_RS06170 (WP_106789195.1, 256 aa), C9996_RS08835 (WP_106789609.1, 268 aa)
- RibF1, FAD synthase (COG0196; EC 2.7.7.2): C9996_RS00420 (WP_106788161.1, 232 aa), C9996_RS01745 (WP_106790482.1, 306 aa)
- RibL, FAD synthase (COG0615; EC 2.7.7.2): C9996_RS12165 (WP_106790187.1, 138 aa)
Not found in this genome: ribA (COG0807), gch3 (COG2429), RibD1 (COG0117), RibD2 (COG1985), RibB (COG0108), RibE (COG0054), RibC (COG0307), RibCA (COG1731), RifK (COG1339)
